Q8W3C8
Organism: Oryza sativa Japonica Group

Receptors in cell-cell communication lists:
- MT21A (Class II metallothionein-like protein 1A): listed by PlantPhoneDB; from orthologs
- Os07g0645000: listed by PlantPhoneDB; from orthologs
- Q53KK4: listed by PlantPhoneDB; from orthologs